Slc26a4
Organism: Mus musculus (translated from human by orthology)
Modification: phosphorylation
Evidence: text mining, prediction, high-throughput screens or automatic expansion of pathway diagrams; not curated as such by hand; the effect may be indirect
Protein name: Pendrin

Proteins and sites reported downstream:
Trim28: Ser824 [REACH; PMID 26748828]